A KEGG organism pathway
Organism: Chromobacterium rhizoryzae (Prokaryotes > Bacteria > Betaproteobacteria > Chromobacterium)
Projected from a reference pathway through KEGG orthologs, so not all of it need apply to this organism.

[Reaction sequence 1]
(1) Pyruvate => (S)-2-Acetolactate. (S)-2-Acetolactate + CO2 <=> 2 Pyruvate (R00226, EC 2.2.1.6). Catalysed by acetolactate synthase I/II/III large subunit: D1345_05735, ilvB (D1345_21155); acetolactate synthase I/III small subunit: D1345_21150.
(2) (S)-2-Acetolactate <=> 3-Hydroxy-3-methyl-2-oxobutanoic acid (R05071, EC 1.1.1.86). Catalysed by ketol-acid reductoisomerase: D1345_21145.
(3) 3-Hydroxy-3-methyl-2-oxobutanoic acid <=> (R)-2,3-Dihydroxy-3-methylbutanoate. (R)-2,3-Dihydroxy-3-methylbutanoate + NADP+ <=> 3-Hydroxy-3-methyl-2-oxobutanoic acid + NADPH + H+ (R04440, EC 1.1.1.86). Catalysed by ketol-acid reductoisomerase: D1345_21145.
  Alternative to steps 2-3: (S)-2-Acetolactate => (R)-2,3-Dihydroxy-3-methylbutanoate. (R)-2,3-Dihydroxy-3-methylbutanoate + NADP+ <=> (S)-2-Acetolactate + NADPH + H+ (R04439, EC 1.1.1.86). Catalysed by ketol-acid reductoisomerase: D1345_21145.
(4) (R)-2,3-Dihydroxy-3-methylbutanoate => 3-Methyl-2-oxobutanoic acid. (R)-2,3-Dihydroxy-3-methylbutanoate <=> 3-Methyl-2-oxobutanoic acid + H2O (R04441, EC 4.2.1.9). Catalysed by dihydroxy-acid dehydratase: D1345_17170.
(5) 3-Methyl-2-oxobutanoic acid => L-Valine. L-Valine + 2-Oxoglutarate <=> 3-Methyl-2-oxobutanoic acid + L-Glutamate (R01214, EC 2.6.1.42). Catalysed by branched-chain amino acid aminotransferase: D1345_08195.
(6) New starting compound: 2-Oxobutanoate => (S)-2-Aceto-2-hydroxybutanoate. Pyruvate + 2-Oxobutanoate <=> (S)-2-Aceto-2-hydroxybutanoate + CO2 (R08648, EC 2.2.1.6). Catalysed by acetolactate synthase I/II/III large subunit: D1345_05735, ilvB; acetolactate synthase I/III small subunit: D1345_21150.
(7) (S)-2-Aceto-2-hydroxybutanoate <=> (R)-3-Hydroxy-3-methyl-2-oxopentanoate (R05069, EC 1.1.1.86). Catalysed by ketol-acid reductoisomerase: D1345_21145.
(8) (R)-3-Hydroxy-3-methyl-2-oxopentanoate <=> (R)-2,3-Dihydroxy-3-methylpentanoate. (R)-2,3-Dihydroxy-3-methylpentanoate + NADP+ <=> (R)-3-Hydroxy-3-methyl-2-oxopentanoate + NADPH + H+ (R05068, EC 1.1.1.86). Catalysed by ketol-acid reductoisomerase: D1345_21145.
(9) (R)-2,3-Dihydroxy-3-methylpentanoate => (S)-3-Methyl-2-oxopentanoic acid. (R)-2,3-Dihydroxy-3-methylpentanoate <=> (S)-3-Methyl-2-oxopentanoic acid + H2O (R05070, EC 4.2.1.9). Catalysed by dihydroxy-acid dehydratase: D1345_17170.
(10) (S)-3-Methyl-2-oxopentanoic acid => L-Isoleucine. L-Isoleucine + 2-Oxoglutarate <=> (S)-3-Methyl-2-oxopentanoic acid + L-Glutamate (R02199, EC 2.6.1.42). Catalysed by branched-chain amino acid aminotransferase: D1345_08195.

[Reaction sequence 2]
(1) 3-Methyl-2-oxobutanoic acid + Acetyl-CoA => alpha-Isopropylmalate. alpha-Isopropylmalate + CoA <=> Acetyl-CoA + 3-Methyl-2-oxobutanoic acid + H2O (R01213, EC 2.3.3.13). Catalysed by 2-isopropylmalate synthase: D1345_21130.
(2) alpha-Isopropylmalate <=> (2R,3S)-3-Isopropylmalate. alpha-Isopropylmalate <=> 2-Isopropylmaleate + H2O (R03968, EC 4.2.1.33). Catalysed by 3-isopropylmalate/(R)-2-methylmalate dehydratase large subunit: leuC (D1345_08000); 3-isopropylmalate/(R)-2-methylmalate dehydratase small subunit: leuD (D1345_08010). Then: (2R,3S)-3-Isopropylmalate <=> 2-Isopropylmaleate + H2O (R04001, EC 4.2.1.33). Catalysed by 3-isopropylmalate/(R)-2-methylmalate dehydratase large subunit: leuC; 3-isopropylmalate/(R)-2-methylmalate dehydratase small subunit: leuD.
(3) (2R,3S)-3-Isopropylmalate => 4-Methyl-2-oxopentanoate. (2R,3S)-3-Isopropylmalate + NAD+ <=> (2S)-2-Isopropyl-3-oxosuccinate + NADH + H+ (R04426, EC 1.1.1.85). Catalysed by 3-isopropylmalate dehydrogenase: leuB (D1345_08025). Then: 4-Methyl-2-oxopentanoate + CO2 <=> (2S)-2-Isopropyl-3-oxosuccinate (R01652). Non-enzymatic.

[Reaction sequence 3 (genes listed for only part of it)]
(1) Pyruvate => (R)-2-Methylmalate. Reaction R07399. No gene is listed for this step.
(2) (R)-2-Methylmalate => 2-Methylmaleate. (R)-2-Methylmalate <=> 2-Methylmaleate + H2O (R03896, EC 4.2.1.35). Catalysed by 3-isopropylmalate/(R)-2-methylmalate dehydratase large subunit: leuC; 3-isopropylmalate/(R)-2-methylmalate dehydratase small subunit: leuD.
(3) 2-Methylmaleate => D-erythro-3-Methylmalate. 2-Methylmaleate + H2O <=> D-erythro-3-Methylmalate (R03898, EC 4.2.1.35). Catalysed by 3-isopropylmalate/(R)-2-methylmalate dehydratase large subunit: leuC; 3-isopropylmalate/(R)-2-methylmalate dehydratase small subunit: leuD.
(4) D-erythro-3-Methylmalate => 2-Oxobutanoate. 2-Oxobutanoate + CO2 + NADH + H+ <=> D-erythro-3-Methylmalate + NAD+ (R00994, EC 1.1.1.85). Catalysed by 3-isopropylmalate dehydrogenase: leuB.

[Further reactions]
  L-Threonine => 2-Oxobutanoate. L-Threonine <=> 2-Oxobutanoate + Ammonia (R00996, EC 4.3.1.19). Catalysed by threonine dehydratase: ilvA (D1345_05650), D1345_08845, D1345_14415.
  3-Methyl-2-oxobutanoic acid <=> L-Valine. L-Valine + Pyruvate <=> 3-Methyl-2-oxobutanoic acid + L-Alanine (R01215, EC 2.6.1.66). Catalysed by alanine-synthesizing transaminase: D1345_18640.
  L-Leucine <=> 4-Methyl-2-oxopentanoate. L-Leucine + 2-Oxoglutarate <=> 4-Methyl-2-oxopentanoate + L-Glutamate (R01090, EC 2.6.1.42). Catalysed by branched-chain amino acid aminotransferase: D1345_08195.

This pathway is Valine, leucine and isoleucine biosynthesis - Chromobacterium rhizoryzae.
KEGG pathway crz00290
Class: Metabolism > Amino acid metabolism

[Modules complete in this genome]
  Valine/isoleucine biosynthesis, pyruvate => valine / 2-oxobutanoate => isoleucine (M00019)
  Isoleucine biosynthesis, threonine => 2-oxobutanoate => isoleucine (M00570)
  Leucine biosynthesis, 2-oxoisovalerate => 2-oxoisocaproate (M00432)
